A KEGG organism pathway
Organism: Cavia porcellus (domestic guinea pig) (Eukaryotes > Animals > Mammals > Rodents)
The steps and any description are KEGG's general ones. This genome's genes are matched to them by orthology.

[Interactions and regulation (reference wiring, genes placed by orthology)]
- Map2k5 activates Mapk7 by phosphorylation.
- Mapk7 induces expression of Ptgs2, Mef2c, Jun, Ccnd1, Fos and Elk1.
- Oxt activates Oxtr.
- Oxtr activates Gnaq, 100732158 [GNAS]/100732436 [GNAS], Gnai1 group (Gnai1, Gnai2, Gnai3, Gnao1) and Cacna1c group (Cacna1c, Cacna1d, Cacna1f, Cacna1s, Cacnb1, Cacnb2, Cacnb3, Cacnb4, Cacna2d1, Cacna2d2, Cacna2d3, Cacna2d4, Cacng1, Cacng2, Cacng3, Cacng4, Cacng5, Cacng6, Cacng7, Cacng8).
- Oxtr indirectly activates Rhoa.
- Gnaq activates Hras/Kras/Nras and Plcb2 group (Plcb2, Plcb3, Plcb4, Plcb1).
- Gnaq inhibits Kcnj2 group (Kcnj2, Kcnj12, Kcnj4, Kcnj14).
- Hras/Kras/Nras activates Raf1.
- Raf1 activates Map2k1/Map2k2 by phosphorylation.
- Map2k1/Map2k2 activates Mapk1/Mapk3 by phosphorylation.
- Mapk1/Mapk3 activates Pla2g4a group (Pla2g4a, Pla2g4e, Pla2g4d, Pla2g4f) by phosphorylation.
- Mapk1/Mapk3 induces expression of Ptgs2, Mef2c, Jun, Ccnd1, Fos and Elk1.
- Pla2g4a group activates Arachidonate.
- Plcb2 group activates Diacylglycerol and D-myo-Inositol 1,4,5-trisphosphate.
- D-myo-Inositol 1,4,5-trisphosphate activates Itpr1/Itpr2/Itpr3.
- Diacylglycerol activates Prkca/Prkcb/Prkcg.
- Prkca/Prkcb/Prkcg activates Cd38/106026535 [CD38] and Eef2k.
- Prkca/Prkcb/Prkcg activates Raf1 by phosphorylation.
- Cd38/106026535 [CD38] activates Cyclic ADP-ribose.
- Cyclic ADP-ribose activates Trpm2 and Ryr1/Ryr2/Ryr3.
- Eef2k inhibits Eef2 by phosphorylation.
- Rhoa activates Rock1/Rock2.
- Rock1/Rock2 inhibits Ppp1ca group (Ppp1ca, Ppp1cc, Ppp1cb, Ppp1r12a, Ppp1r12b, Ppp1r12c) by phosphorylation.
- Ppp1ca group activates Myl6/Myl6b/Myl9 by dephosphorylation.
- Gnai1 group activates Kcnj3 group (Kcnj3, Kcnj6, Kcnj9, Kcnj5).
- Gnai1 group inhibits Adcy1 group (Adcy1, Adcy2, Adcy3, Adcy4, Adcy5, Adcy6, Adcy7, Adcy8, Adcy9).
- Gnai1 group indirectly activates Plcb2 group, Pik3cg/Pik3r6/Pik3r5 and Src.
- Adcy1 group activates 3',5'-Cyclic AMP.
- 3',5'-Cyclic AMP activates Prkacb/Prkaca.
- Pik3cg/Pik3r6/Pik3r5 indirectly activates Egfr.
- Egfr indirectly activates Mapk1/Mapk3.
- Mapk1/Mapk3 induces expression of Cdkn1a.
- Plcb2 group indirectly activates Egfr.
- Src indirectly activates Egfr.
- 100732158 [GNAS]/100732436 [GNAS] activates Adcy1 group.
- Calcium cation activates Prkca/Prkcb/Prkcg and Calm3 group (Calm3, Calm2, Calml3, Calml4, Calm1, Calml6, 100728625 [CALM], 100729712 [CALM]).
- Calm3 group activates Ppp3cb group (Ppp3cb, Ppp3cc, Ppp3ca, Ppp3r1, Ppp3r2), Camkk2, Camk1g group (Camk1g, Camk1d, Camk1, Camk2b, Camk2d, Camk2g, Camk2a, Camk4) and Mylk4/Mylk2/Mylk3.
- Ppp3cb group activates Nfatc1 group (Nfatc1, Nfatc2, Nfatc3, Nfatc4) by dephosphorylation.
- Nfatc1 group induces expression of Ptgs2, Rgs2/100730069 [RGS2] and Rcan1.
- Camk1g group activates Nos3.
- Nos3 activates Nitric oxide.
- Nitric oxide activates Gucy1a1 group (Gucy1a1, Gucy1a2, Gucy1b1, 100720742 [GUCY1B]).
- Gucy1a1 group activates 3',5'-Cyclic GMP.
- Camkk2 activates Prkaa2 group (Prkaa2, Prkaa1, Prkab1, Prkab2, Prkag2, Prkag1, Prkag3).
- Mylk4/Mylk2/Mylk3 activates Myl6/Myl6b/Myl9 by phosphorylation.
- Nppa activates Npr1/Npr2.
- Npr1/Npr2 activates 3',5'-Cyclic GMP.
- Actb/Actg1 binds Myl6/Myl6b/Myl9.

[Genes]
- Mylk4 (100721558): myosin light chain kinase family member 4 isoform X1 [K00907; EC 2.7.11.18]
- Mylk2 (100724875): LOW QUALITY PROTEIN: myosin light chain kinase 2, skeletal/cardiac muscle [K00907; EC 2.7.11.18]
- Mylk3 (100728232): myosin light chain kinase 3 isoform X3 [K00907; EC 2.7.11.18]
- Cd38 (100726537): LOW QUALITY PROTEIN: ADP-ribosyl cyclase/cyclic ADP-ribose hydrolase 1 [K01242; EC 3.2.2.6, 2.4.99.20]
- 106026535: ADP-ribosyl cyclase/cyclic ADP-ribose hydrolase 1-like [K01242; EC 3.2.2.6, 2.4.99.20]
- Calm3 (100169692): calmodulin [K02183]
- Calm2 (100724214): calmodulin [K02183]
- Calml3 (100728342): calmodulin-like protein 3 [K02183]
- 100728625: calmodulin-4 [K02183]
- 100729712: calmodulin-like [K02183]
- Calml4 (100730149): calmodulin-like protein 4 isoform X1 [K02183]
- Calm1 (100734544): calmodulin-1 [K02183]
- Calml6 (106027819): LOW QUALITY PROTEIN: calmodulin-like protein 6 [K02183]
- Prkca (100713627): protein kinase C alpha type [K02677; EC 2.7.11.13]
- Hras (100735038): GTPase HRas isoform X1 [K02833]
- Eef2 (100729951): LOW QUALITY PROTEIN: elongation factor 2 [K03234]
- Oxtr (100721402): oxytocin receptor isoform X1 [K04229]
- Prkacb (100712694): cAMP-dependent protein kinase catalytic subunit beta isoform X1 [K04345; EC 2.7.11.11]
- Prkaca (100735694): cAMP-dependent protein kinase catalytic subunit alpha isoform X1 [K04345; EC 2.7.11.11]
- Ppp3cb (100725315): serine/threonine-protein phosphatase 2B catalytic subunit beta isoform isoform X1 [K04348; EC 3.1.3.16]
- Ppp3cc (100727741): serine/threonine-protein phosphatase 2B catalytic subunit gamma isoform isoform X1 [K04348; EC 3.1.3.16]
- Ppp3ca (100728974): serine/threonine-protein phosphatase 2B catalytic subunit alpha isoform [K04348; EC 3.1.3.16]
- Egfr (100725363): epidermal growth factor receptor [K04361; EC 2.7.10.1]
- Raf1 (100720110): RAF proto-oncogene serine/threonine-protein kinase isoform X2 [K04366; EC 2.7.11.1]
- Map2k1 (100712888): dual specificity mitogen-activated protein kinase kinase 1 isoform X2 [K04368; EC 2.7.12.2]
- Map2k2 (100728923): dual specificity mitogen-activated protein kinase kinase 2 [K04369; EC 2.7.12.2]
- Mapk1 (100715180): mitogen-activated protein kinase 1 [K04371; EC 2.7.11.24]
- Mapk3 (100725692): mitogen-activated protein kinase 3 [K04371; EC 2.7.11.24]
- Elk1 (100727907): ETS domain-containing protein Elk-1 [K04375]
- Fos (100713572): proto-oncogene c-Fos [K04379]
- Nfatc1 (100730044): nuclear factor of activated T-cells, cytoplasmic 1 isoform X4 [K04446]
- Jun (100728775): LOW QUALITY PROTEIN: transcription factor AP-1 [K04448]
- Mef2c (100725079): myocyte-specific enhancer factor 2C isoform X1 [K04454]
- Map2k5 (100732076): dual specificity mitogen-activated protein kinase kinase 5 isoform X3 [K04463; EC 2.7.12.2]
- Mapk7 (100728396): LOW QUALITY PROTEIN: mitogen-activated protein kinase 7 [K04464; EC 2.7.11.24]
- Ccnd1 (100729808): G1/S-specific cyclin-D1 [K04503]
- Rhoa (100733542): transforming protein RhoA [K04513]
- Rock1 (100718968): rho-associated protein kinase 1 [K04514; EC 2.7.11.39]
- Camk2b (100717077): calcium/calmodulin-dependent protein kinase type II subunit beta [K04515; EC 2.7.11.17]
- Camk2d (100719406): calcium/calmodulin-dependent protein kinase type II subunit delta isoform X12 [K04515; EC 2.7.11.17]
- Camk2g (100725858): calcium/calmodulin-dependent protein kinase type II subunit gamma [K04515; EC 2.7.11.17]
- Camk2a (100727059): calcium/calmodulin-dependent protein kinase type II subunit alpha isoform X2 [K04515; EC 2.7.11.17]
- Gnao1 (100716648): guanine nucleotide-binding protein G(o) subunit alpha [K04534]
- Gnai1 (100135528): guanine nucleotide-binding protein G(i) subunit alpha-1 [K04630]
- Gnai2 (100135529): guanine nucleotide-binding protein G(i) subunit alpha-2 [K04630]
- Gnai3 (100135530): guanine nucleotide-binding protein G(k) subunit alpha [K04630]
- 100732158: guanine nucleotide-binding protein G(s) subunit alpha [K04632]
- 100732436: guanine nucleotide-binding protein G(s) subunit alpha [K04632]
- Gnaq (100714586): guanine nucleotide-binding protein G(q) subunit alpha [K04634]
- Cacna1c (100135490): voltage-dependent L-type calcium channel subunit alpha-1C [K04850]
- Cacna1d (100726255): LOW QUALITY PROTEIN: voltage-dependent L-type calcium channel subunit alpha-1D [K04851]
- Cacna1f (100720484): voltage-dependent L-type calcium channel subunit alpha-1F [K04853]
- Cacna1s (100734741): voltage-dependent L-type calcium channel subunit alpha-1S isoform X1 [K04857]
- Cacna2d1 (100728887): voltage-dependent calcium channel subunit alpha-2/delta-1 isoform X1 [K04858]
- Cacna2d2 (100734097): LOW QUALITY PROTEIN: voltage-dependent calcium channel subunit alpha-2/delta-2 [K04859]
- Cacna2d3 (100724165): voltage-dependent calcium channel subunit alpha-2/delta-3 [K04860]
- Cacna2d4 (100716046): voltage-dependent calcium channel subunit alpha-2/delta-4 [K04861]
- Cacnb1 (100721141): voltage-dependent L-type calcium channel subunit beta-1 isoform X2 [K04862]
- Cacnb2 (100192393): voltage-dependent L-type calcium channel subunit beta-2 [K04863]
- Cacnb3 (100730569): voltage-dependent L-type calcium channel subunit beta-3 isoform X1 [K04864]
- Cacnb4 (100723776): voltage-dependent L-type calcium channel subunit beta-4 isoform X1 [K04865]
- Cacng1 (100720127): voltage-dependent calcium channel gamma-1 subunit [K04866]
- Cacng2 (100719693): voltage-dependent calcium channel gamma-2 subunit isoform X1 [K04867]
- Cacng3 (100722578): voltage-dependent calcium channel gamma-3 subunit [K04868]
- Cacng4 (100713348): voltage-dependent calcium channel gamma-4 subunit [K04869]
- Cacng5 (100720411): voltage-dependent calcium channel gamma-5 subunit isoform X2 [K04870]
- Cacng6 (100729890): voltage-dependent calcium channel gamma-6 subunit [K04871]
- Cacng7 (100734510): voltage-dependent calcium channel gamma-7 subunit [K04872]
- Cacng8 (100730163): voltage-dependent calcium channel gamma-8 subunit [K04873]
- Itpr1 (100713023): inositol 1,4,5-trisphosphate receptor type 1 isoform X1 [K04958]
- Itpr2 (100717278): LOW QUALITY PROTEIN: inositol 1,4,5-trisphosphate receptor type 2 [K04959]
- Itpr3 (100729184): inositol 1,4,5-trisphosphate receptor type 3 isoform X2 [K04960]
- Ryr1 (100727848): LOW QUALITY PROTEIN: ryanodine receptor 1 [K04961]
- Ryr2 (100731307): ryanodine receptor 2 [K04962]
- Ryr3 (100724592): LOW QUALITY PROTEIN: ryanodine receptor 3 [K04963]
- Trpm2 (100720314): transient receptor potential cation channel subfamily M member 2 isoform X1 [K04977; EC 3.6.1.13]
- Kcnj2 (100135566): inward rectifier potassium channel 2 [K04996]
- Kcnj3 (100190980): LOW QUALITY PROTEIN: G protein-activated inward rectifier potassium channel 1 [K04997]
- Kcnj4 (100169697): inward rectifier potassium channel 4 [K04998]
- Kcnj5 (100722552): G protein-activated inward rectifier potassium channel 4 [K04999]
- Kcnj6 (100714547): G protein-activated inward rectifier potassium channel 2 [K05000]
- Kcnj9 (100729246): LOW QUALITY PROTEIN: G protein-activated inward rectifier potassium channel 3 [K05002]
- Kcnj12 (100169698): ATP-sensitive inward rectifier potassium channel 12 [K05005]
- Kcnj14 (100379252): ATP-sensitive inward rectifier potassium channel 14 [K05007]
- Oxt (100720178): oxytocin-neurophysin 1 [K05243]
- Actb (100135470): actin, cytoplasmic 1 [K05692]
- Actg1 (100731713): actin, cytoplasmic 2 [K05692]
- Src (100728509): proto-oncogene tyrosine-protein kinase Src [K05704; EC 2.7.10.2]
- Plcb2 (100714143): 1-phosphatidylinositol 4,5-bisphosphate phosphodiesterase beta-2 isoform X4 [K05858; EC 3.1.4.11]
- Plcb3 (100727662): 1-phosphatidylinositol 4,5-bisphosphate phosphodiesterase beta-3 isoform X1 [K05858; EC 3.1.4.11]
- Plcb4 (100729394): 1-phosphatidylinositol 4,5-bisphosphate phosphodiesterase beta-4 isoform X1 [K05858; EC 3.1.4.11]
- Plcb1 (100730572): 1-phosphatidylinositol 4,5-bisphosphate phosphodiesterase beta-1 isoform X1 [K05858; EC 3.1.4.11]
- Camk4 (100723881): LOW QUALITY PROTEIN: calcium/calmodulin-dependent protein kinase type IV [K05869; EC 2.7.11.17]
- Ppp3r1 (100721882): calcineurin subunit B type 1 [K06268]
- Ppp3r2 (106027879): calcineurin subunit B type 2 [K06268]
- Ppp1ca (100721697): serine/threonine-protein phosphatase PP1-alpha catalytic subunit [K06269; EC 3.1.3.16]
- Ppp1cc (100728198): serine/threonine-protein phosphatase PP1-gamma catalytic subunit [K06269; EC 3.1.3.16]
- Ppp1cb (100730372): serine/threonine-protein phosphatase PP1-beta catalytic subunit [K06269; EC 3.1.3.16]
- Ppp1r12a (100727982): protein phosphatase 1 regulatory subunit 12A isoform X1 [K06270]
- Cdkn1a (100720449): cyclin-dependent kinase inhibitor 1 [K06625]
- Prkaa2 (100713170): 5'-AMP-activated protein kinase catalytic subunit alpha-2 isoform X1 [K07198; EC 2.7.11.31]
- Prkaa1 (100714483): 5'-AMP-activated protein kinase catalytic subunit alpha-1 [K07198; EC 2.7.11.31]
- Prkab1 (100719458): 5'-AMP-activated protein kinase, regulatory beta subunit [K07199]
- Prkab2 (100728100): 5'-AMP-activated protein kinase, regulatory beta subunit [K07199]
- Prkag2 (100715315): 5'-AMP-activated protein kinase, regulatory gamma subunit [K07200]
- Prkag1 (100716757): 5'-AMP-activated protein kinase, regulatory gamma subunit [K07200]
- Prkag3 (100724729): 5'-AMP-activated protein kinase, regulatory gamma subunit [K07200]
- Camkk2 (100716041): calcium/calmodulin-dependent protein kinase kinase 2 isoform X1 [K07359; EC 2.7.11.17]
- Kras (100716262): GTPase KRas isoform X3 [K07827]
- Nras (100135584): GTPase NRas [K07828]
- Adcy1 (100715672): adenylate cyclase type 1 [K08041; EC 4.6.1.1]
- Adcy2 (100731999): adenylate cyclase type 2 isoform X1 [K08042; EC 4.6.1.1]
- Adcy3 (100725667): adenylate cyclase type 3 [K08043; EC 4.6.1.1]
- Adcy4 (100715532): adenylate cyclase type 4 [K08044; EC 4.6.1.1]
- Adcy5 (100714732): adenylate cyclase type 5 isoform X1 [K08045; EC 4.6.1.1]
- Adcy6 (100731224): adenylate cyclase type 6 isoform X1 [K08046; EC 4.6.1.1]
- Adcy7 (100726699): adenylate cyclase type 7 [K08047; EC 4.6.1.1]
- Adcy8 (100722340): adenylate cyclase type 8 isoform X1 [K08048; EC 4.6.1.1]
- Adcy9 (100717226): adenylate cyclase type 9 isoform X2 [K08049; EC 4.6.1.1]
- Eef2k (100718806): eukaryotic elongation factor 2 kinase isoform X1 [K08292; EC 2.7.11.20]
- Camk1g (100712760): calcium/calmodulin-dependent protein kinase type 1G isoform X1 [K08794; EC 2.7.11.17]
- Camk1d (100724747): calcium/calmodulin-dependent protein kinase type 1D [K08794; EC 2.7.11.17]
- Camk1 (100731166): calcium/calmodulin-dependent protein kinase type 1 isoform X4 [K08794; EC 2.7.11.17]
- Ptgs2 (100135607): prostaglandin G/H synthase 2 precursor [K11987; EC 1.14.99.1]
- Gucy1a1 (100728275): guanylate cyclase soluble subunit alpha-3 [K12318; EC 4.6.1.2]
- Gucy1a2 (100732121): guanylate cyclase soluble subunit alpha-2 [K12318; EC 4.6.1.2]
- 100720742: guanylate cyclase soluble subunit beta-2-like [K12319; EC 4.6.1.2]
- Gucy1b1 (100723676): guanylate cyclase soluble subunit beta-1 [K12319; EC 4.6.1.2]
- Npr1 (100728832): LOW QUALITY PROTEIN: atrial natriuretic peptide receptor 1 [K12323; EC 4.6.1.2]
- Npr2 (100732021): atrial natriuretic peptide receptor 2 isoform X1 [K12324; EC 4.6.1.2]
- Ppp1r12b (100729743): protein phosphatase 1 regulatory subunit 12B isoform X3 [K12329]
- Nppa (100135578): natriuretic peptide A [K12334]
- Myl6 (100735026): myosin light chain 6 [K12751]
- Myl6b (100735491): myosin light chain 6 [K12751]
- Myl9 (100725728): myosin regulatory light polypeptide 9 [K12755]
- Nos3 (100135577): nitric oxide synthase, endothelial [K13242; EC 1.14.13.39]
- Pla2g4a (100715719): cytosolic phospholipase A2 isoform X1 [K16342; EC 3.1.1.4]
- Pla2g4e (100721732): cytosolic phospholipase A2 epsilon [K16342; EC 3.1.1.4]
- Pla2g4d (100734841): cytosolic phospholipase A2 delta [K16342; EC 3.1.1.4]
- Pla2g4f (100735123): cytosolic phospholipase A2 zeta [K16342; EC 3.1.1.4]
- Nfatc2 (100722868): nuclear factor of activated T-cells, cytoplasmic 2 [K17332]
- Nfatc3 (100728433): LOW QUALITY PROTEIN: nuclear factor of activated T-cells, cytoplasmic 3 [K17333]
- Nfatc4 (100734178): nuclear factor of activated T-cells, cytoplasmic 4 isoform X2 [K17334]
- Rock2 (100713798): rho-associated protein kinase 2 isoform X1 [K17388; EC 2.7.11.39]
- Ppp1r12c (100714649): protein phosphatase 1 regulatory subunit 12C isoform X1 [K17457]
- Rcan1 (100724800): calcipressin-1 isoform X2 [K17901]
- Rgs2 (100714786): regulator of G-protein signaling 2 [K18154]
- 100730069: regulator of G-protein signaling 2 [K18154]
- Prkcb (100717697): protein kinase C beta type [K19662; EC 2.7.11.13]
- Prkcg (100733947): protein kinase C gamma type isoform X2 [K19663; EC 2.7.11.13]
- Pik3cg (100725386): phosphatidylinositol 4,5-bisphosphate 3-kinase catalytic subunit gamma isoform [K21289; EC 2.7.1.153]
- Pik3r6 (100729521): phosphoinositide 3-kinase regulatory subunit 6 isoform X1 [K21290]
- Pik3r5 (100729793): phosphoinositide 3-kinase regulatory subunit 5 [K21290]

This pathway is Oxytocin signaling pathway - Cavia porcellus (domestic guinea pig).
KEGG pathway cpoc04921
Class: Organismal Systems > Endocrine system

Oxytocin (OT) is a nonapeptide synthesized by the magno-cellular neurons located in the supraoptic (SON) and paraventricular (PVN) nuclei of the hypothalamus. It exerts a wide variety of central and peripheral effects. However, its best-known and most well-established roles are stimulation of uterine contractions during parturition and milk release during lactation. Oxytocin also influences cardiovascular regulation and various social behaviors. The actions of OT are all mediated by one type of OT receptor (OTR). This is a transmembrane receptor belonging to the G-protein-coupled receptor superfamily. The main signaling pathway is the Gq/PLC/Ins3 pathway, but the MAPK and the RhoA/Rho kinase pathways are also activated, contributing to increased prostaglandin production and direct contractile effect on myometrial cells. In the cardiovascular system, OTR is associated with the ANP-cGMP and NO-cGMP pathways, which reduce the force and rate of contraction and increase vasodilatation.
